MapMan bin: Cell cycle organisation > DNA replication > endoreduplication > somatic DNA topoisomerase VI complex > subunit TOP6A
Species: Olea europaea
Database: MapMan bin assignment (PLAZA 5.0)
Identifier: 13.2.6.1.1
Parent bin: Cell cycle organisation > DNA replication > endoreduplication > somatic DNA topoisomerase VI complex

Genes assigned to this bin (1):
- Oeu034821.1
